Mthfd2l
Organism: Mus musculus (translated from human by orthology)
Evidence: text mining, prediction, high-throughput screens or automatic expansion of pathway diagrams; not curated as such by hand
Identifier: D3YZG8
Protein name: Bifunctional methylenetetrahydrofolate dehydrogenase/cyclohydrolase 2, mitochondrial

Text-mined or predicted regulation:
1. Transcription factors without a cited paper, each regulates transcription of Mthfd2l: Atf3, Cdx2, Cebpg, Elf3, Fosl1, Gata1, Grhl2, Gtf2b, Hhex, Hnf1b, Irf1, Klf6, Maff, Mafg, Mafk, Nfe2, Nr1h2, Nr3c1, Pax6, Prdm1, Smad3, Sp1, Tcf7l2, Znf750 [ReMap, DoRothEA confidence D]; Cebpa, Ctcf, Egr1, Ets1, Foxa1, Gata2, Hnf4a, Stat1, Tal1, Tp53 [PAZAR, DoRothEA confidence D]; Fos [HOCOMOCO, PAZAR, ReMap, DoRothEA confidence B]; Jun [HOCOMOCO, JASPAR, ReMap, DoRothEA confidence C]; Jund [HOCOMOCO, ReMap, DoRothEA confidence C]